Riboflavin biosynthesis in Halalkaliarchaeum desulfuricum

Class: Cofactor biosynthesis. Proteins placed by automatic annotation (unreviewed entries).

Sub-pathway: 2-hydroxy-3-oxobutyl phosphate from D-ribulose 5-phosphate
Step 1 of 1: 3,4-dihydroxy-2-butanone-4-phosphate synthase (EC 4.1.99.12). Genes: ribB (AArcSl_1738, A0A343TJU4)
  D-ribulose 5-phosphate = (2S)-2-hydroxy-3-oxobutyl phosphate + formate + H(+) [RHEA:18457]

Sub-pathway: riboflavin from 2-hydroxy-3-oxobutyl phosphate and 5-amino-6-(D-ribitylamino)uracil
Step 1 of 2: 6,7-dimethyl-8-ribityllumazine synthase (EC 2.5.1.78). Genes: ribH (AArcSl_0479, A0A343TGB0)
  (2S)-2-hydroxy-3-oxobutyl phosphate + 5-amino-6-(D-ribitylamino)uracil = 6,7-dimethyl-8-(1-D-ribityl)lumazine + phosphate + 2 H2O + H(+) [RHEA:26152]

Not placed at a step:
Member: 2,5-diamino-6-(ribosylamino)-4(3H)-pyrimidinone 5'-phosphate reductase (EC 1.1.1.302). Genes: ribG (AArcSl_2345, A0A343TLJ5)
  2,5-diamino-6-(1-D-ribitylamino)pyrimidin-4(3H)-one 5'-phosphate + NADP(+) = 2,5-diamino-6-(1-D-ribosylamino)pyrimidin-4(3H)-one 5'-phosphate + NADPH + H(+) [RHEA:27278]
  2,5-diamino-6-(1-D-ribitylamino)pyrimidin-4(3H)-one 5'-phosphate + NAD(+) = 2,5-diamino-6-(1-D-ribosylamino)pyrimidin-4(3H)-one 5'-phosphate + NADH + H(+) [RHEA:27274]
